Organism: Platysternon megacephalum. Proteins placed by automatic annotation (unreviewed entries).

Sub-pathway: FMN from riboflavin (ATP route)
Step 1 of 1: riboflavin kinase (EC 2.7.1.26). Genes: DR999_PMT00810 (A0A4D9FDP1)
  riboflavin + ATP = FMN + ADP + H(+) [RHEA:14357]

Pathway: FMN biosynthesis (cofactor biosynthesis) in Platysternon megacephalum.
